One subsystem of EMBL GEMs Chitinilyticum litopenaei DSM 21440, a genome-scale metabolic model of Chitinilyticum litopenaei DSM 21440: 23 reactions and 16 genes.
The model file names no subsystems; reactions are grouped by the subsystem or pathway that their identifiers have in BiGG, VMH, KEGG or MetaCyc, so a group may be only a fragment of its pathway.

- Acetaldehyde [extracellular space] <-> Acetaldehyde [cytosol]. Acetaldehyde reversible transport, spontaneous (no gene).
- L-Alanine [extracellular space] + H+ [extracellular space] <-> L-Alanine [cytosol] + H+ [cytosol]. L alanine reversible transport via proton symport, encoded by WP_028456432.1.
- Benzoate [extracellular space] <-> Benzoate [cytosol]. Benzoate transport (diffusion), spontaneous (no gene).
- 1,5-Diaminopentane [cytosol] + H+ [extracellular space] + L-Lysine [extracellular space] -> H+ [cytosol] + L-Lysine [cytosol] + 1,5-Diaminopentane [extracellular space]. Lysine/Cadaverine antiporter, no gene assigned.
- Choline [extracellular space] + H+ [extracellular space] <-> Choline [cytosol] + H+ [cytosol]. Choline transport via proton symport, encoded by WP_028455362.1.
- CO2 [extracellular space] <-> CO2 [cytosol]. CO2 transporter via diffusion, spontaneous (no gene).
- ATP [cytosol] + H2O [cytosol] + Deoxyribose [extracellular space] -> ADP [cytosol] + H+ [cytosol] + Phosphate [cytosol] + Deoxyribose [cytosol]. Deoxyribose transport via ABC system, encoded by WP_028456091.1 and WP_028456092.1 and WP_028456093.1 and WP_028456094.1.
- Ethanolamine [extracellular space] <-> Ethanolamine [cytosol]. Ethanolamine transport via diffusion  extracellular, no gene assigned.
- Glycolate [extracellular space] + H+ [extracellular space] <-> Glycolate [cytosol] + H+ [cytosol]. Glycolate transport via proton symport, reversible, no gene assigned.
- H2O [extracellular space] <-> H2O [cytosol]. H2O transport via diffusion, spontaneous (no gene).
- Hydrogen sulfide [extracellular space] <-> Hydrogen sulfide [cytosol]. H2St, spontaneous (no gene).
- H+ [extracellular space] + Potassium [extracellular space] -> H+ [cytosol] + Potassium [cytosol]. Potassium reversible transport  via proton symport, encoded by WP_028454742.1.
- H+ [extracellular space] + L-Lysine [extracellular space] -> H+ [cytosol] + L-Lysine [cytosol]. L lysine reversible transport via proton symport, encoded by WP_051304689.1.
- 2 Sodium [cytosol] + 3 H+ [extracellular space] -> 3 H+ [cytosol] + 2 Sodium [extracellular space]. Sodium proton antiporter (H:NA is 1.5), encoded by WP_028454209.1.
- Ammonium [extracellular space] <-> Ammonium [cytosol]. Ammonia reversible transport, encoded by WP_081687009.1 (can also be spontaneous).
- NMN [extracellular space] -> NMN [cytosol]. NMN permease, encoded by WP_051304927.1.
- O2 [extracellular space] <-> O2 [cytosol]. O2 transport  diffusion, spontaneous (no gene).
- H+ [extracellular space] + Phosphate [extracellular space] <-> H+ [cytosol] + Phosphate [cytosol]. Phosphate reversible transport via symport, encoded by WP_028454716.1 or WP_028454840.1.
- Sodium [extracellular space] + L-Serine [extracellular space] -> Sodium [cytosol] + L-Serine [cytosol]. L-serine via sodium symport, encoded by WP_028455874.1.
- Spermidine [cytosol] + H+ [extracellular space] -> H+ [cytosol] + Spermidine [extracellular space]. Spermidine transport out via proton antiport, encoded by WP_043650012.1.
- H+ [extracellular space] + Thiamin [extracellular space] -> H+ [cytosol] + Thiamin [cytosol]. Thiamine transport in via proton symport, no gene assigned.
- Sodium [extracellular space] + L-Threonine [extracellular space] -> Sodium [cytosol] + L-Threonine [cytosol]. L-threonine  via sodium symport, encoded by WP_028455874.1.
- Uracil [extracellular space] <-> Uracil [cytosol]. Uracil transport via facilated diffusion, encoded by WP_028455745.1.

Subsystem: Transport, extracellular